L-leucine biosynthesis in Kineobactrum salinum

Class: Amino-acid biosynthesis. Proteins placed by automatic annotation (unreviewed entries).

Sub-pathway: L-leucine from 3-methyl-2-oxobutanoate
Step 1 of 4: 2-isopropylmalate synthase (EC 2.3.3.13). Genes: leuA (G3T16_09945, A0A6C0U0Z5)
  3-methyl-2-oxobutanoate + acetyl-CoA + H2O = (2S)-2-isopropylmalate + CoA + H(+) [RHEA:21524]
Step 2 of 4: 3-isopropylmalate dehydratase (EC 4.2.1.33). Genes: leuD (G3T16_19580, A0A6C0U532), leuC (G3T16_19575, A0A6C0U577)
  (2R,3S)-3-isopropylmalate = (2S)-2-isopropylmalate [RHEA:32287]
Step 3 of 4: 3-isopropylmalate dehydrogenase (EC 1.1.1.85). Genes: leuB (G3T16_19585, A0A6C0U5Y9)
  (2R,3S)-3-isopropylmalate + NAD(+) = 4-methyl-2-oxopentanoate + CO2 + NADH [RHEA:32271]
Step 4 of 4: branched-chain-amino-acid transaminase (EC 2.6.1.42). Genes: ilvE (G3T16_10020, A0A6C0U0R4)
  L-isoleucine + 2-oxoglutarate = (S)-3-methyl-2-oxopentanoate + L-glutamate [RHEA:24801]
  L-valine + 2-oxoglutarate = 3-methyl-2-oxobutanoate + L-glutamate [RHEA:24813]
  L-leucine + 2-oxoglutarate = 4-methyl-2-oxopentanoate + L-glutamate [RHEA:18321]
Step 4 of 4: branched-chain-amino-acid transaminase (EC 2.6.1.42). Genes: G3T16_03590 (A0A6C0TXW9)
  L-valine + 2-oxoglutarate = 3-methyl-2-oxobutanoate + L-glutamate [RHEA:24813]
  L-isoleucine + 2-oxoglutarate = (S)-3-methyl-2-oxopentanoate + L-glutamate [RHEA:24801]
  L-leucine + 2-oxoglutarate = 4-methyl-2-oxopentanoate + L-glutamate [RHEA:18321]
